Peptidoglycan biosynthesis in Lelliottia amnigena
Subsystem of Lelliottia_amnigena_S22_bc22_testmultiplegenomes (TheMEMOLab/SalmonMicrobialGenomeAtlas_SMGA), a genome-scale metabolic model of Lelliottia amnigena. It holds 7 reactions and 5 genes.
The model file names no subsystems; reactions are grouped by the subsystem or pathway that their identifiers have in BiGG, VMH, KEGG or MetaCyc, so a group may be only a fragment of its pathway.

1. UDP N acetylmuramoyl L alanyl D glutamyl L lysine alanyl D alanine, EC 6.3.2.10
   ATP + D-Alanyl-D-alanine + UDP-N-acetylmuramoyl-L-alanyl-gamma-D-glutamyl-L-lysine → H+ + ADP + Phosphate + UDP-N-acetylmuramoyl-L-alanyl-gamma-D-glutamyl-L-lysyl-D-alanyl-D-alanine  (cytosol)
   Genes: Lelliottia_amnigena_S22_bc22__testmultiplegenomes.RAST.CDS.1616

2. UDPMurAcoyl L Ala D gamma Glu L Lys D Ala D Ala undecaprenyl phosphate phospho N acetylmuramoyl pentapeptide transferase, EC 2.7.8.13
   UDP-N-acetylmuramoyl-L-alanyl-gamma-D-glutamyl-L-lysyl-D-alanyl-D-alanine + Undecaprenyl phosphate ⇌ UMP + Undecaprenyl-diphospho-N-acetylmuramoyl-L-alanyl-gamma-D-glutamyl-L-lysyl-D-alanyl-D-alanine  (cytosol)
   Genes: Lelliottia_amnigena_S22_bc22__testmultiplegenomes.RAST.CDS.1615

3. UDP N acetyl D glucosamine N acetyl alpha D muramyloyl L Ala gamma D Glu L Lys D Ala D Ala diphosphoundecaprenol 4 beta N acetylglucosaminlytransferase, EC 2.4.1.227
   UDP-N-acetyl-D-glucosamine + Undecaprenyl-diphospho-N-acetylmuramoyl-L-alanyl-gamma-D-glutamyl-L-lysyl-D-alanyl-D-alanine ⇌ UDP + Undecaprenyl-diphospho-N-acetylmuramoyl-(N-acetylglucosamine)-L-alanyl-gamma-D-glutamyl-L-lysyl-D-alanyl-D-alanine  (cytosol)
   Genes: Lelliottia_amnigena_S22_bc22__testmultiplegenomes.RAST.CDS.1611

4. Undecaprenyl diphospho N acetylmuramoyl N acetylglucosamine L alanyl gamma D glutamyl L lysyl D alanyl D alanine ammonia ligase ADP forming, EC 6.3.5.-
   ATP + Ammonium + Undecaprenyl-diphospho-N-acetylmuramoyl-(N-acetylglucosamine)-L-alanyl-gamma-D-glutamyl-L-lysyl-D-alanyl-D-alanine → H+ + ADP + Phosphate + Undecaprenyl-diphospho-N-acetylmuramoyl-(N-acetylglucosamine)-L-alanyl-D-isoglutaminyl-L-lysyl-D-alanyl-D-alanine  (cytosol)
   Genes: Lelliottia_amnigena_S22_bc22__testmultiplegenomes.RAST.CDS.2422

5. UDP N acetylmuramoyl L alanyl gamma D glutamyl meso 2 6 diaminopimeloyl D alanyl D alanine undecaprenyl phosphate phospho N acetylmuramoyl pentapeptide transferase, EC 2.7.8.13
   UDP-N-acetylmuramoyl-L-alanyl-D-glutamyl-meso-2,6-diaminopimeloyl-D-alanyl-D-alanine + Undecaprenyl phosphate ⇌ UMP + Undecaprenyl-diphospho-N-acetylmuramoyl-L-alanyl-D-glutamyl-meso-2,6-diaminopimeloyl-D-alanyl-D-alanine  (cytosol)
   Genes: Lelliottia_amnigena_S22_bc22__testmultiplegenomes.RAST.CDS.1615

6. UDP N acetyl D glucosamine undecaprenyl diphospho N acetylmuramoyl L alanyl gamma D glutamyl meso 2 6 diaminopimeloyl D alanyl D alanine 4 beta N acetylglucosaminlytransferase, EC 2.4.1.227
   UDP-N-acetyl-D-glucosamine + Undecaprenyl-diphospho-N-acetylmuramoyl-L-alanyl-D-glutamyl-meso-2,6-diaminopimeloyl-D-alanyl-D-alanine ⇌ UDP + Undecaprenyl-diphospho-N-acetylmuramoyl-(N-acetylglucosamine)-L-ala-D-glu-meso-2,6-diaminopimeloyl-D-ala-D-ala  (cytosol)
   Genes: Lelliottia_amnigena_S22_bc22__testmultiplegenomes.RAST.CDS.1611

7. undecaprenyl diphosphate phosphohydrolase, EC 3.6.1.27
   H2O + Undecaprenyl diphosphate → 2 H+ + Phosphate + Undecaprenyl phosphate  (cytosol)
   Genes: Lelliottia_amnigena_S22_bc22__testmultiplegenomes.RAST.CDS.3110

Genes: Lelliottia_amnigena_S22_bc22__testmultiplegenomes.RAST.CDS.1616, Lelliottia_amnigena_S22_bc22__testmultiplegenomes.RAST.CDS.2422, Lelliottia_amnigena_S22_bc22__testmultiplegenomes.RAST.CDS.1611, Lelliottia_amnigena_S22_bc22__testmultiplegenomes.RAST.CDS.3110, Lelliottia_amnigena_S22_bc22__testmultiplegenomes.RAST.CDS.1615